Lysine degradation in Lachancea fermentati
Subsystem of ecModel_batch (Yeast-Species-GEMs, ec_Lachancea_fermentati_GEM), a genome-scale metabolic model of Lachancea fermentati. It holds 19 reactions and 13 genes.

1. aldehyde dehydrogenase (acetylaldehyde, NAD), EC 1.2.1.5
   acetaldehyde + H2O + NAD → acetate + 2 H+ + NADH  (mitochondrion)
   Genes: ALD4

2. aldehyde dehydrogenase (acetylaldehyde, NADP), EC 1.2.1.5
   acetaldehyde + H2O + NADP(+) → acetate + 2 H+ + NADPH  (mitochondrion)
   Genes: ALD5 or ALD4

3. aldehyde dehydrogenase (indole-3-acetaldehyde, NAD), EC 1.2.1.5
   H2O + indol-3-ylacetaldehyde + NAD → 2 H+ + indole-3-acetate + NADH  (mitochondrion)
   Genes: ALD4

4. aldehyde dehydrogenase (indole-3-acetaldehyde, NADP), EC 1.2.1.5
   H2O + indol-3-ylacetaldehyde + NADP(+) → 2 H+ + indole-3-acetate + NADPH  (mitochondrion)
   Genes: ALD5 or ALD4

5. Aminobutyraldehyde dehydrogenase, EC 1.2.1.5
   4-aminobutanal + H2O + NAD → gamma-aminobutyrate + 2 H+ + NADH  (mitochondrion)
   Genes: ALD4

6. saccharopine dehydrogenase (NADP, L-glutamate forming), EC 1.5.1.10
   H+ + L-allysine + L-glutamate + NADPH → H2O + L-saccharopine + NADP(+)  (cytoplasm)
   Genes: LYS9

7. saccharopine dehydrogenase (NAD, L-lysine forming) (No1)
   H2O + L-saccharopine + NAD + 1.4775e-05 prot_A0A1G4MAH1 → 2-oxoglutarate + H+ + L-lysine + NADH  (cytoplasm)
   Genes: LYS1

8. aldehyde dehydrogenase (acetaldehyde, NADP), EC 1.2.1.4
   acetaldehyde + H2O + NADP(+) → acetate + 2 H+ + NADPH  (cytoplasm)
   Genes: ALD6

9. aldehyde dehydrogenase (indole-3-acetaldehyde, NADP), EC 1.2.1.4
   H2O + indol-3-ylacetaldehyde + NADP(+) → 2 H+ + indole-3-acetate + NADPH  (cytoplasm)
   Genes: ALD6

10. succinate-semialdehyde dehydrogenase (NADP), EC 1.2.1.16
   H2O + NADP(+) + succinic semialdehyde → 2 H+ + NADPH + succinate  (cytoplasm)
   Genes: UGA2

11. acetyl-CoA C-acetyltransferase, EC 2.3.1.9
   2 acetyl-CoA → acetoacetyl-CoA + CoA  (cytoplasm)
   Genes: ERG10

12. acetyl-CoA C-acetyltransferase (reversible), EC 2.3.1.9
   acetoacetyl-CoA + CoA → 2 acetyl-CoA  (cytoplasm)
   Genes: ERG10

13. acetyl-CoA C-acetyltransferase, EC 2.3.1.9
   2 acetyl-CoA → acetoacetyl-CoA + CoA  (mitochondrion)
   Genes: ERG10

14. acetyl-CoA C-acetyltransferase (reversible), EC 2.3.1.9
   acetoacetyl-CoA + CoA → 2 acetyl-CoA  (mitochondrion)
   Genes: ERG10

15. glycine-cleavage complex (lipoamide) (arm)
   dihydrolipoamide + NAD → pmet_r_0505  (mitochondrion)
   Genes: (GCV3 and GCV1 and LPD1 and GCV2) or (KGD2 and LPD1 and KGD1)

16. glycine-cleavage complex (lipoamide) (No1)
   3.0899e-07 prot_A0A1G4M885 [cytoplasm] + 3.0899e-07 prot_A0A1G4M992 [cytoplasm] + 3.0899e-07 prot_A0A1G4MCK6 [cytoplasm] + 3.0899e-07 prot_A0A1G4MCM7 [cytoplasm] + pmet_r_0505 [mitochondrion] → H+ [mitochondrion] + lipoamide [mitochondrion] + NADH [mitochondrion]
   Genes: GCV3 and GCV1 and LPD1 and GCV2

17. oxoglutarate dehydrogenase (lipoamide) (No1)
   2-oxoglutarate [mitochondrion] + H+ [mitochondrion] + lipoamide [mitochondrion] + 4.2801e-07 prot_A0A1G4M885 [cytoplasm] + 4.2801e-07 prot_A0A1G4ME35 [cytoplasm] + 4.2801e-07 prot_A0A1G4MJZ1 [cytoplasm] → CO2 [mitochondrion] + S(8)-succinyldihydrolipoamide [mitochondrion]
   Genes: KGD2 and LPD1 and KGD1

18. oxoglutarate dehydrogenase (dihydrolipoamide S-succinyltransferase) (No1)
   CoA [mitochondrion] + S(8)-succinyldihydrolipoamide [mitochondrion] + 3.0899e-07 prot_A0A1G4M885 [cytoplasm] + 3.0899e-07 prot_A0A1G4ME35 [cytoplasm] + 3.0899e-07 prot_A0A1G4MJZ1 [cytoplasm] → dihydrolipoamide [mitochondrion] + succinyl-CoA [mitochondrion]
   Genes: KGD2 and LPD1 and KGD1

19. glycine-cleavage complex (lipoamide) (No2)
   3.0899e-07 prot_A0A1G4M885 [cytoplasm] + pmet_r_0505 [mitochondrion] + 3.0899e-07 prot_A0A1G4ME35 [cytoplasm] + 3.0899e-07 prot_A0A1G4MJZ1 [cytoplasm] → H+ [mitochondrion] + lipoamide [mitochondrion] + NADH [mitochondrion]
   Genes: KGD2 and LPD1 and KGD1

Genes: ERG10, ALD6, ALD4, ALD5, LYS9, UGA2, GCV3, GCV1, LPD1, GCV2, KGD2, KGD1, LYS1